Organism: Tarenaya hassleriana
Source: MapMan bin assignment (PLAZA 5.0)

Genes assigned to this bin (2):
- THA.LOC104806254
- THA.LOC104812416

MapMan bin: Protein modification > glycosylation > N-linked glycosylation > oligosaccharyl transferase (OST) complex > component HAP6
Identifier: 18.1.1.5.6
Parent bin: Protein modification > glycosylation > N-linked glycosylation > oligosaccharyl transferase (OST) complex
